Propanoate metabolism - Koleobacter methoxysyntrophicus
KEGG pathway kme00640
Organism: Koleobacter methoxysyntrophicus (Prokaryotes > Bacteria > Clostridia > Koleobacter)
Genes are placed on KEGG's reference pathway by orthology. The organism may not use every step.
Class: Metabolism > Carbohydrate metabolism

Propanoyl-CoA metabolism, propanoyl-CoA => succinyl-CoA (module M00741, partly present):
(1) Propanoyl-CoA => (S)-Methylmalonyl-CoA. Reaction R01859. No gene is listed for this step.
(2) (S)-Methylmalonyl-CoA <=> (R)-Methylmalonyl-CoA. (R)-Methylmalonyl-CoA <=> (S)-Methylmalonyl-CoA (R02765, EC 5.1.99.1). Catalysed by methylmalonyl-CoA/ethylmalonyl-CoA epimerase: lly (H0A61_02561).
(3) (R)-Methylmalonyl-CoA <=> Succinyl-CoA (R00833, EC 5.4.99.2). Catalysed by methylmalonyl-CoA mutase, N-terminal domain: scpA_3 (H0A61_02564); methylmalonyl-CoA mutase, C-terminal domain: scpA_2 (H0A61_02563).

Further reactions:
Oxaloacetate + Propanoyl-CoA <=> 2-Methylcitrate. 2-Methylcitrate + CoA <=> Propanoyl-CoA + Oxaloacetate + H2O (R00931, EC 2.3.3.5). Catalysed by 2-methylcitrate synthase: prpC1 (H0A61_00354).
(Z)-But-2-ene-1,2,3-tricarboxylate <=> (2S,3R)-3-Hydroxybutane-1,2,3-tricarboxylate. (2S,3R)-3-Hydroxybutane-1,2,3-tricarboxylate <=> (Z)-But-2-ene-1,2,3-tricarboxylate + H2O (R04425, EC 4.2.1.99). Catalysed by aconitate hydratase A / 2-methylisocitrate dehydratase: leuC (H0A61_00352).
Propanoyl-CoA => 2-Oxobutanoate. 2 Oxidized ferredoxin + 2-Oxobutanoate + CoA <=> 2 Reduced ferredoxin + Propanoyl-CoA + CO2 + 2 H+ (R01199, EC 1.2.7.1). Catalysed by pyruvate ferredoxin oxidoreductase alpha subunit: porA (H0A61_00904); pyruvate ferredoxin oxidoreductase beta subunit: porB (H0A61_00903); pyruvate ferredoxin oxidoreductase delta subunit: porD (H0A61_00905); pyruvate ferredoxin oxidoreductase gamma subunit: porC_1 (H0A61_00906).
Propanoyl phosphate <=> Propanoyl-CoA. Propanoyl-CoA + Orthophosphate <=> Propanoyl phosphate + CoA (R00921, EC 2.3.1.8). Catalysed by phosphate acetyltransferase: pta_1 (H0A61_02219); putative phosphotransacetylase: pduL (H0A61_00540).
2-Oxobutanoate <=> Propanoyl-CoA. 2-Oxobutanoate + CoA <=> Propanoyl-CoA + Formate (R06987, EC 2.3.1.54). Catalysed by formate C-acetyltransferase: pflB (H0A61_02730).
Enzyme N6-(dihydrolipoyl)lysine => Enzyme N6-(lipoyl)lysine. Enzyme N6-(dihydrolipoyl)lysine + NAD+ <=> Enzyme N6-(lipoyl)lysine + NADH + H+ (R07618, EC 1.8.1.4). Catalysed by dihydrolipoyl dehydrogenase: lpd (H0A61_00818), H0A61_01972.
Propanoate <=> Propanoyl-CoA. Acetyl-CoA + Propanoate <=> Acetate + Propanoyl-CoA (R00928, EC 2.8.3.1). Catalysed by propionate CoA-transferase: carA_1 (H0A61_00724).
Propanoate <=> Propanoyl phosphate. ATP + Propanoate <=> ADP + Propanoyl phosphate (R01353, EC 2.7.2.1). Catalysed by acetate kinase: ackA (H0A61_02220).
beta-Alanine <=> 3-Oxopropanoate. beta-Alanine + 2-Oxoglutarate <=> 3-Oxopropanoate + L-Glutamate (R00908, EC 2.6.1.120). Catalysed by beta-alanine---2-oxoglutarate transaminase: tpa (H0A61_01626).
2-Hydroxybutanoic acid <=> 2-Oxobutanoate. 2-Hydroxybutanoic acid + NAD+ <=> 2-Oxobutanoate + NADH + H+ (R01000, EC 1.1.1.27). Catalysed by L-lactate dehydrogenase: ldhP (H0A61_02092).
Hydroxyacetone => Propane-1,2-diol. Propane-1,2-diol + NAD+ <=> Hydroxyacetone + NADH + H+ (R10717, EC 1.1.1.6). Catalysed by glycerol dehydrogenase: dhaD (H0A61_00530).
(S)-Lactaldehyde <=> Methylglyoxal. (S)-Lactaldehyde + NAD+ <=> Methylglyoxal + NADH + H+ (R10715, EC 1.1.1.6). Catalysed by glycerol dehydrogenase: dhaD.
Propane-1,2-diol => Propanal. Propane-1,2-diol <=> Propanal + H2O (R02376, EC 4.2.1.28). Catalysed by propanediol dehydratase medium subunit: pduD (H0A61_00546); propanediol dehydratase small subunit: pduE (H0A61_00545).
Propanal => Propanoyl-CoA. Propanal + NAD+ + CoA <=> Propanoyl-CoA + NADH + H+ (R09097, EC 1.2.1.87). Catalysed by propionaldehyde dehydrogenase: sucD (H0A61_00535).
(S)-Lactate <=> Lactoyl-CoA. Lactoyl-CoA + Propanoate <=> (S)-Lactate + Propanoyl-CoA (R01449, EC 2.8.3.1). Catalysed by propionate CoA-transferase: carA_1.
